Organism: Tegeticula yuccasella. Proteins placed by automatic annotation (unreviewed entries).

Member: triose-phosphate isomerase (EC 5.3.1.1). Genes: L7QNE7
  D-glyceraldehyde 3-phosphate = dihydroxyacetone phosphate [RHEA:18585]

Pathway: gluconeogenesis (carbohydrate biosynthesis) in Tegeticula yuccasella.
